Regulon: Sme2.5_04042.1_g00006.1 targets
Species: Solanum melongena
Database: PlantRegMap
Method: promoter scan with the factor's binding motif, no further support

Genes with the motif in their promoter (736):
Sme2.5_00008.1_g00007.1, Sme2.5_00011.1_g00027.1, Sme2.5_00029.1_g00028.1, Sme2.5_00031.1_g00002.1, Sme2.5_00044.1_g00002.1, Sme2.5_00044.1_g00005.1, Sme2.5_00045.1_g00017.1, Sme2.5_00050.1_g00004.1, Sme2.5_00051.1_g00002.1, Sme2.5_00057.1_g00009.1, Sme2.5_00057.1_g00022.1, Sme2.5_00064.1_g00014.1, Sme2.5_00069.1_g00024.1, Sme2.5_00070.1_g00005.1, Sme2.5_00085.1_g00023.1, Sme2.5_00090.1_g00006.1, Sme2.5_00094.1_g00024.1, Sme2.5_00112.1_g00014.1, Sme2.5_00118.1_g00021.1, Sme2.5_00126.1_g00003.1, Sme2.5_00142.1_g00002.1, Sme2.5_00159.1_g00009.1, Sme2.5_00164.1_g00012.1, Sme2.5_00165.1_g00016.1, Sme2.5_00178.1_g00018.1,
Sme2.5_00179.1_g00008.1, Sme2.5_00181.1_g00010.1, Sme2.5_00183.1_g00003.1, Sme2.5_00192.1_g00011.1, Sme2.5_00197.1_g00006.1, Sme2.5_00200.1_g00016.1, Sme2.5_00205.1_g00009.1, Sme2.5_00213.1_g00009.1, Sme2.5_00216.1_g00004.1, Sme2.5_00216.1_g00006.1, Sme2.5_00225.1_g00004.1, Sme2.5_00225.1_g00023.1, Sme2.5_00235.1_g00010.1, Sme2.5_00245.1_g00019.1, Sme2.5_00256.1_g00012.1, Sme2.5_00257.1_g00012.1, Sme2.5_00266.1_g00012.1, Sme2.5_00280.1_g00002.1, Sme2.5_00281.1_g00004.1, Sme2.5_00286.1_g00006.1, Sme2.5_00286.1_g00018.1, Sme2.5_00286.1_g00021.1, Sme2.5_00309.1_g00005.1, Sme2.5_00311.1_g00009.1, Sme2.5_00325.1_g00009.1,
Sme2.5_00328.1_g00004.1, Sme2.5_00328.1_g00026.1, Sme2.5_00329.1_g00008.1, Sme2.5_00333.1_g00007.1, Sme2.5_00335.1_g00011.1, Sme2.5_00338.1_g00005.1, Sme2.5_00339.1_g00009.1, Sme2.5_00363.1_g00005.1, Sme2.5_00365.1_g00004.1, Sme2.5_00366.1_g00016.1, Sme2.5_00376.1_g00012.1, Sme2.5_00376.1_g00013.1, Sme2.5_00378.1_g00010.1, Sme2.5_00388.1_g00009.1, Sme2.5_00398.1_g00028.1, Sme2.5_00398.1_g00033.1, Sme2.5_00399.1_g00008.1, Sme2.5_00408.1_g00003.1, Sme2.5_00408.1_g00004.1, Sme2.5_00408.1_g00006.1, Sme2.5_00411.1_g00014.1, Sme2.5_00412.1_g00006.1, Sme2.5_00438.1_g00014.1, Sme2.5_00441.1_g00015.1, Sme2.5_00442.1_g00017.1,
Sme2.5_00447.1_g00006.1, Sme2.5_00448.1_g00010.1, Sme2.5_00459.1_g00001.1, Sme2.5_00467.1_g00009.1, Sme2.5_00484.1_g00001.1, Sme2.5_00490.1_g00002.1, Sme2.5_00507.1_g00013.1, Sme2.5_00523.1_g00009.1, Sme2.5_00532.1_g00006.1, Sme2.5_00540.1_g00006.1, Sme2.5_00544.1_g00005.1, Sme2.5_00547.1_g00001.1, Sme2.5_00547.1_g00002.1, Sme2.5_00552.1_g00010.1, Sme2.5_00559.1_g00004.1, Sme2.5_00563.1_g00002.1, Sme2.5_00565.1_g00011.1, Sme2.5_00574.1_g00007.1, Sme2.5_00594.1_g00014.1, Sme2.5_00601.1_g00005.1, Sme2.5_00602.1_g00012.1, Sme2.5_00609.1_g00007.1, Sme2.5_00616.1_g00001.1, Sme2.5_00619.1_g00005.1, Sme2.5_00628.1_g00006.1,
Sme2.5_00654.1_g00011.1, Sme2.5_00656.1_g00001.1, Sme2.5_00660.1_g00006.1, Sme2.5_00677.1_g00007.1, Sme2.5_00688.1_g00007.1, Sme2.5_00694.1_g00011.1, Sme2.5_00694.1_g00012.1, Sme2.5_00703.1_g00012.1, Sme2.5_00722.1_g00006.1, Sme2.5_00735.1_g00003.1, Sme2.5_00746.1_g00001.1, Sme2.5_00750.1_g00002.1, Sme2.5_00756.1_g00002.1, Sme2.5_00758.1_g00002.1, Sme2.5_00771.1_g00008.1, Sme2.5_00790.1_g00011.1, Sme2.5_00797.1_g00004.1, Sme2.5_00808.1_g00004.1, Sme2.5_00813.1_g00001.1, Sme2.5_00818.1_g00010.1, Sme2.5_00825.1_g00004.1, Sme2.5_00830.1_g00009.1, Sme2.5_00832.1_g00008.1, Sme2.5_00842.1_g00005.1, Sme2.5_00846.1_g00006.1,
Sme2.5_00849.1_g00009.1, Sme2.5_00849.1_g00011.1, Sme2.5_00870.1_g00009.1, Sme2.5_00878.1_g00006.1, Sme2.5_00880.1_g00013.1, Sme2.5_00896.1_g00012.1, Sme2.5_00897.1_g00010.1, Sme2.5_00911.1_g00006.1, Sme2.5_00913.1_g00008.1, Sme2.5_00940.1_g00003.1, Sme2.5_00948.1_g00003.1, Sme2.5_00949.1_g00029.1, Sme2.5_00971.1_g00024.1, Sme2.5_00979.1_g00013.1, Sme2.5_00984.1_g00001.1, Sme2.5_00988.1_g00004.1, Sme2.5_00993.1_g00005.1, Sme2.5_00993.1_g00006.1, Sme2.5_00993.1_g00009.1, Sme2.5_00994.1_g00011.1, Sme2.5_01020.1_g00014.1, Sme2.5_01041.1_g00008.1, Sme2.5_01059.1_g00007.1, Sme2.5_01066.1_g00007.1, Sme2.5_01085.1_g00005.1,
Sme2.5_01089.1_g00010.1, Sme2.5_01091.1_g00013.1, Sme2.5_01092.1_g00002.1, Sme2.5_01110.1_g00002.1, Sme2.5_01112.1_g00002.1, Sme2.5_01122.1_g00005.1, Sme2.5_01156.1_g00008.1, Sme2.5_01164.1_g00005.1, Sme2.5_01167.1_g00002.1, Sme2.5_01178.1_g00006.1, Sme2.5_01196.1_g00011.1, Sme2.5_01229.1_g00009.1, Sme2.5_01232.1_g00006.1, Sme2.5_01232.1_g00010.1, Sme2.5_01241.1_g00006.1, Sme2.5_01256.1_g00002.1, Sme2.5_01266.1_g00002.1, Sme2.5_01285.1_g00018.1, Sme2.5_01299.1_g00003.1, Sme2.5_01308.1_g00006.1, Sme2.5_01325.1_g00002.1, Sme2.5_01334.1_g00011.1, Sme2.5_01335.1_g00005.1, Sme2.5_01355.1_g00013.1, Sme2.5_01358.1_g00006.1,
Sme2.5_01366.1_g00003.1, Sme2.5_01371.1_g00009.1, Sme2.5_01381.1_g00011.1, Sme2.5_01420.1_g00005.1, Sme2.5_01421.1_g00009.1, Sme2.5_01456.1_g00005.1, Sme2.5_01480.1_g00009.1, Sme2.5_01486.1_g00004.1, Sme2.5_01514.1_g00012.1, Sme2.5_01523.1_g00008.1, Sme2.5_01523.1_g00013.1, Sme2.5_01530.1_g00010.1, Sme2.5_01547.1_g00004.1, Sme2.5_01579.1_g00005.1, Sme2.5_01584.1_g00004.1, Sme2.5_01597.1_g00011.1, Sme2.5_01598.1_g00007.1, Sme2.5_01602.1_g00005.1, Sme2.5_01618.1_g00004.1, Sme2.5_01619.1_g00008.1, Sme2.5_01636.1_g00004.1, Sme2.5_01645.1_g00001.1, Sme2.5_01645.1_g00011.1, Sme2.5_01654.1_g00006.1, Sme2.5_01658.1_g00004.1,
Sme2.5_01679.1_g00008.1, Sme2.5_01685.1_g00012.1, Sme2.5_01707.1_g00013.1, Sme2.5_01726.1_g00005.1, Sme2.5_01730.1_g00006.1, Sme2.5_01731.1_g00010.1, Sme2.5_01731.1_g00011.1, Sme2.5_01732.1_g00006.1, Sme2.5_01744.1_g00001.1, Sme2.5_01750.1_g00007.1, Sme2.5_01753.1_g00011.1, Sme2.5_01757.1_g00010.1, Sme2.5_01762.1_g00002.1, Sme2.5_01778.1_g00002.1, Sme2.5_01784.1_g00001.1, Sme2.5_01801.1_g00006.1, Sme2.5_01830.1_g00006.1, Sme2.5_01833.1_g00007.1, Sme2.5_01834.1_g00010.1, Sme2.5_01835.1_g00001.1, Sme2.5_01835.1_g00015.1, Sme2.5_01839.1_g00008.1, Sme2.5_01846.1_g00002.1, Sme2.5_01862.1_g00008.1, Sme2.5_01863.1_g00006.1,
Sme2.5_01881.1_g00003.1, Sme2.5_01928.1_g00001.1, Sme2.5_01936.1_g00002.1, Sme2.5_01938.1_g00001.1, Sme2.5_01945.1_g00002.1, Sme2.5_01972.1_g00005.1, Sme2.5_01973.1_g00002.1, Sme2.5_01981.1_g00001.1, Sme2.5_01989.1_g00006.1, Sme2.5_02008.1_g00005.1, Sme2.5_02011.1_g00005.1, Sme2.5_02014.1_g00004.1, Sme2.5_02017.1_g00005.1, Sme2.5_02018.1_g00003.1, Sme2.5_02029.1_g00001.1, Sme2.5_02033.1_g00001.1, Sme2.5_02036.1_g00002.1, Sme2.5_02036.1_g00003.1, Sme2.5_02040.1_g00002.1, Sme2.5_02040.1_g00003.1, Sme2.5_02053.1_g00001.1, Sme2.5_02061.1_g00006.1, Sme2.5_02088.1_g00005.1, Sme2.5_02105.1_g00002.1, Sme2.5_02127.1_g00001.1,
Sme2.5_02146.1_g00004.1, Sme2.5_02147.1_g00005.1, Sme2.5_02227.1_g00004.1, Sme2.5_02227.1_g00009.1, Sme2.5_02230.1_g00005.1, Sme2.5_02233.1_g00009.1, Sme2.5_02251.1_g00009.1, Sme2.5_02295.1_g00009.1, Sme2.5_02299.1_g00005.1, Sme2.5_02307.1_g00003.1, Sme2.5_02311.1_g00006.1, Sme2.5_02316.1_g00006.1, Sme2.5_02330.1_g00004.1, Sme2.5_02330.1_g00008.1, Sme2.5_02330.1_g00009.1, Sme2.5_02349.1_g00006.1, Sme2.5_02377.1_g00006.1, Sme2.5_02402.1_g00003.1, Sme2.5_02408.1_g00005.1, Sme2.5_02418.1_g00015.1, Sme2.5_02426.1_g00002.1, Sme2.5_02432.1_g00003.1, Sme2.5_02434.1_g00005.1, Sme2.5_02443.1_g00006.1, Sme2.5_02476.1_g00005.1,
Sme2.5_02505.1_g00002.1, Sme2.5_02536.1_g00003.1, Sme2.5_02559.1_g00004.1, Sme2.5_02563.1_g00003.1, Sme2.5_02568.1_g00008.1, Sme2.5_02596.1_g00003.1, Sme2.5_02624.1_g00003.1, Sme2.5_02663.1_g00008.1, Sme2.5_02687.1_g00005.1, Sme2.5_02692.1_g00007.1, Sme2.5_02698.1_g00001.1, Sme2.5_02699.1_g00013.1, Sme2.5_02756.1_g00007.1, Sme2.5_02791.1_g00007.1, Sme2.5_02796.1_g00006.1, Sme2.5_02878.1_g00005.1, Sme2.5_02917.1_g00001.1, Sme2.5_02917.1_g00002.1, Sme2.5_02953.1_g00003.1, Sme2.5_02960.1_g00006.1, Sme2.5_02961.1_g00002.1, Sme2.5_02978.1_g00003.1, Sme2.5_03023.1_g00006.1, Sme2.5_03030.1_g00002.1, Sme2.5_03032.1_g00005.1,
Sme2.5_03059.1_g00001.1, Sme2.5_03069.1_g00005.1, Sme2.5_03074.1_g00006.1, Sme2.5_03077.1_g00005.1, Sme2.5_03080.1_g00006.1, Sme2.5_03106.1_g00003.1, Sme2.5_03122.1_g00006.1, Sme2.5_03126.1_g00002.1, Sme2.5_03127.1_g00002.1, Sme2.5_03129.1_g00002.1, Sme2.5_03139.1_g00006.1, Sme2.5_03140.1_g00008.1, Sme2.5_03143.1_g00001.1, Sme2.5_03153.1_g00002.1, Sme2.5_03153.1_g00003.1, Sme2.5_03170.1_g00010.1, Sme2.5_03200.1_g00007.1, Sme2.5_03204.1_g00002.1, Sme2.5_03209.1_g00003.1, Sme2.5_03216.1_g00003.1, Sme2.5_03222.1_g00006.1, Sme2.5_03226.1_g00010.1, Sme2.5_03238.1_g00005.1, Sme2.5_03248.1_g00001.1, Sme2.5_03248.1_g00003.1,
Sme2.5_03282.1_g00006.1, Sme2.5_03286.1_g00006.1, Sme2.5_03287.1_g00006.1, Sme2.5_03289.1_g00001.1, Sme2.5_03293.1_g00004.1, Sme2.5_03297.1_g00001.1, Sme2.5_03297.1_g00002.1, Sme2.5_03311.1_g00005.1, Sme2.5_03313.1_g00001.1, Sme2.5_03333.1_g00010.1, Sme2.5_03336.1_g00011.1, Sme2.5_03338.1_g00003.1, Sme2.5_03338.1_g00006.1, Sme2.5_03347.1_g00004.1, Sme2.5_03349.1_g00004.1, Sme2.5_03407.1_g00007.1, Sme2.5_03443.1_g00010.1, Sme2.5_03467.1_g00003.1, Sme2.5_03507.1_g00010.1, Sme2.5_03529.1_g00010.1, Sme2.5_03532.1_g00005.1, Sme2.5_03533.1_g00004.1, Sme2.5_03548.1_g00004.1, Sme2.5_03551.1_g00003.1, Sme2.5_03562.1_g00002.1,
Sme2.5_03568.1_g00005.1, Sme2.5_03568.1_g00008.1, Sme2.5_03570.1_g00005.1, Sme2.5_03589.1_g00002.1, Sme2.5_03593.1_g00003.1, Sme2.5_03616.1_g00007.1, Sme2.5_03623.1_g00003.1, Sme2.5_03631.1_g00005.1, Sme2.5_03636.1_g00003.1, Sme2.5_03661.1_g00004.1, Sme2.5_03679.1_g00005.1, Sme2.5_03752.1_g00003.1, Sme2.5_03758.1_g00004.1, Sme2.5_03762.1_g00003.1, Sme2.5_03773.1_g00007.1, Sme2.5_03792.1_g00004.1, Sme2.5_03906.1_g00008.1, Sme2.5_03919.1_g00003.1, Sme2.5_03930.1_g00007.1, Sme2.5_03932.1_g00001.1, Sme2.5_03943.1_g00001.1, Sme2.5_03980.1_g00002.1, Sme2.5_04000.1_g00003.1, Sme2.5_04029.1_g00003.1, Sme2.5_04187.1_g00003.1,
Sme2.5_04199.1_g00002.1, Sme2.5_04206.1_g00002.1, Sme2.5_04208.1_g00001.1, Sme2.5_04214.1_g00005.1, Sme2.5_04214.1_g00006.1, Sme2.5_04231.1_g00002.1, Sme2.5_04232.1_g00002.1, Sme2.5_04282.1_g00001.1, Sme2.5_04300.1_g00003.1, Sme2.5_04301.1_g00005.1, Sme2.5_04303.1_g00003.1, Sme2.5_04304.1_g00004.1, Sme2.5_04310.1_g00007.1, Sme2.5_04351.1_g00001.1, Sme2.5_04364.1_g00007.1, Sme2.5_04367.1_g00001.1, Sme2.5_04371.1_g00003.1, Sme2.5_04377.1_g00003.1, Sme2.5_04384.1_g00001.1, Sme2.5_04385.1_g00005.1, Sme2.5_04396.1_g00005.1, Sme2.5_04412.1_g00005.1, Sme2.5_04425.1_g00005.1, Sme2.5_04464.1_g00003.1, Sme2.5_04467.1_g00008.1,
Sme2.5_04469.1_g00004.1, Sme2.5_04497.1_g00001.1, Sme2.5_04525.1_g00008.1, Sme2.5_04527.1_g00006.1, Sme2.5_04543.1_g00003.1, Sme2.5_04590.1_g00005.1, Sme2.5_04620.1_g00007.1, Sme2.5_04646.1_g00006.1, Sme2.5_04651.1_g00004.1, Sme2.5_04674.1_g00002.1, Sme2.5_04675.1_g00001.1, Sme2.5_04682.1_g00001.1, Sme2.5_04697.1_g00005.1, Sme2.5_04723.1_g00004.1, Sme2.5_04771.1_g00004.1, Sme2.5_04793.1_g00003.1, Sme2.5_04806.1_g00001.1, Sme2.5_04809.1_g00003.1, Sme2.5_04837.1_g00001.1, Sme2.5_04845.1_g00005.1, Sme2.5_04848.1_g00002.1, Sme2.5_04849.1_g00003.1, Sme2.5_04854.1_g00008.1, Sme2.5_04865.1_g00005.1, Sme2.5_04877.1_g00001.1,
Sme2.5_04878.1_g00004.1, Sme2.5_04884.1_g00001.1, Sme2.5_04906.1_g00002.1, Sme2.5_04953.1_g00003.1, Sme2.5_04963.1_g00003.1, Sme2.5_04995.1_g00002.1, Sme2.5_05045.1_g00001.1, Sme2.5_05045.1_g00003.1, Sme2.5_05087.1_g00001.1, Sme2.5_05091.1_g00005.1, Sme2.5_05096.1_g00001.1, Sme2.5_05098.1_g00007.1, Sme2.5_05126.1_g00001.1, Sme2.5_05143.1_g00002.1, Sme2.5_05162.1_g00006.1, Sme2.5_05163.1_g00003.1, Sme2.5_05192.1_g00004.1, Sme2.5_05192.1_g00005.1, Sme2.5_05211.1_g00006.1, Sme2.5_05277.1_g00002.1, Sme2.5_05277.1_g00003.1, Sme2.5_05284.1_g00002.1, Sme2.5_05304.1_g00002.1, Sme2.5_05311.1_g00002.1, Sme2.5_05334.1_g00002.1,
Sme2.5_05334.1_g00007.1, Sme2.5_05343.1_g00008.1, Sme2.5_05356.1_g00009.1, Sme2.5_05401.1_g00007.1, Sme2.5_05410.1_g00006.1, Sme2.5_05432.1_g00005.1, Sme2.5_05485.1_g00002.1, Sme2.5_05516.1_g00001.1, Sme2.5_05569.1_g00002.1, Sme2.5_05601.1_g00002.1, Sme2.5_05609.1_g00006.1, Sme2.5_05629.1_g00002.1, Sme2.5_05629.1_g00003.1, Sme2.5_05693.1_g00003.1, Sme2.5_05694.1_g00005.1, Sme2.5_05700.1_g00004.1, Sme2.5_05701.1_g00005.1, Sme2.5_05704.1_g00003.1, Sme2.5_05774.1_g00003.1, Sme2.5_05776.1_g00003.1, Sme2.5_05776.1_g00004.1, Sme2.5_05830.1_g00003.1, Sme2.5_05864.1_g00002.1, Sme2.5_05872.1_g00003.1, Sme2.5_05879.1_g00002.1,
Sme2.5_05899.1_g00002.1, Sme2.5_05903.1_g00002.1, Sme2.5_05917.1_g00001.1, Sme2.5_05922.1_g00006.1, Sme2.5_05948.1_g00003.1, Sme2.5_05954.1_g00001.1, Sme2.5_05962.1_g00003.1, Sme2.5_06022.1_g00003.1, Sme2.5_06075.1_g00001.1, Sme2.5_06095.1_g00002.1, Sme2.5_06127.1_g00005.1, Sme2.5_06140.1_g00002.1, Sme2.5_06157.1_g00001.1, Sme2.5_06182.1_g00002.1, Sme2.5_06222.1_g00001.1, Sme2.5_06272.1_g00002.1, Sme2.5_06310.1_g00004.1, Sme2.5_06342.1_g00003.1, Sme2.5_06348.1_g00002.1, Sme2.5_06359.1_g00004.1, Sme2.5_06376.1_g00003.1, Sme2.5_06385.1_g00006.1, Sme2.5_06569.1_g00004.1, Sme2.5_06571.1_g00002.1, Sme2.5_06607.1_g00002.1,
Sme2.5_06610.1_g00001.1, Sme2.5_06619.1_g00003.1, Sme2.5_06635.1_g00002.1, Sme2.5_06666.1_g00002.1, Sme2.5_06667.1_g00002.1, Sme2.5_06735.1_g00005.1, Sme2.5_06742.1_g00002.1, Sme2.5_06742.1_g00003.1, Sme2.5_06796.1_g00006.1, Sme2.5_06804.1_g00001.1, Sme2.5_06882.1_g00003.1, Sme2.5_06971.1_g00002.1, Sme2.5_06972.1_g00001.1, Sme2.5_06992.1_g00003.1, Sme2.5_07014.1_g00006.1, Sme2.5_07022.1_g00003.1, Sme2.5_07035.1_g00004.1, Sme2.5_07084.1_g00002.1, Sme2.5_07099.1_g00003.1, Sme2.5_07099.1_g00004.1, Sme2.5_07127.1_g00002.1, Sme2.5_07164.1_g00002.1, Sme2.5_07244.1_g00001.1, Sme2.5_07245.1_g00004.1, Sme2.5_07254.1_g00001.1,
Sme2.5_07264.1_g00001.1, Sme2.5_07285.1_g00002.1, Sme2.5_07286.1_g00001.1, Sme2.5_07288.1_g00003.1, Sme2.5_07359.1_g00004.1, Sme2.5_07374.1_g00001.1, Sme2.5_07419.1_g00001.1, Sme2.5_07419.1_g00002.1, Sme2.5_07421.1_g00002.1, Sme2.5_07432.1_g00002.1, Sme2.5_07433.1_g00002.1, Sme2.5_07439.1_g00002.1, Sme2.5_07549.1_g00002.1, Sme2.5_07569.1_g00002.1, Sme2.5_07576.1_g00003.1, Sme2.5_07715.1_g00001.1, Sme2.5_07725.1_g00003.1, Sme2.5_07757.1_g00002.1, Sme2.5_07806.1_g00002.1, Sme2.5_07879.1_g00004.1, Sme2.5_07945.1_g00001.1, Sme2.5_07951.1_g00004.1, Sme2.5_07981.1_g00002.1, Sme2.5_08042.1_g00001.1, Sme2.5_08059.1_g00001.1,
Sme2.5_08074.1_g00003.1, Sme2.5_08097.1_g00001.1, Sme2.5_08150.1_g00001.1, Sme2.5_08211.1_g00004.1, Sme2.5_08243.1_g00002.1, Sme2.5_08253.1_g00005.1, Sme2.5_08266.1_g00002.1, Sme2.5_08366.1_g00002.1, Sme2.5_08426.1_g00002.1, Sme2.5_08460.1_g00004.1, Sme2.5_08509.1_g00002.1, Sme2.5_08541.1_g00002.1, Sme2.5_08584.1_g00001.1, Sme2.5_08595.1_g00003.1, Sme2.5_08618.1_g00003.1, Sme2.5_08667.1_g00005.1, Sme2.5_08677.1_g00002.1, Sme2.5_08775.1_g00001.1, Sme2.5_08778.1_g00001.1, Sme2.5_08778.1_g00002.1, Sme2.5_08804.1_g00005.1, Sme2.5_08830.1_g00003.1, Sme2.5_08852.1_g00001.1, Sme2.5_08857.1_g00004.1, Sme2.5_08907.1_g00003.1,
Sme2.5_08908.1_g00002.1, Sme2.5_09012.1_g00003.1, Sme2.5_09012.1_g00004.1, Sme2.5_09019.1_g00001.1, Sme2.5_09020.1_g00003.1, Sme2.5_09076.1_g00005.1, Sme2.5_09140.1_g00002.1, Sme2.5_09276.1_g00003.1, Sme2.5_09314.1_g00002.1, Sme2.5_09344.1_g00006.1, Sme2.5_09408.1_g00003.1, Sme2.5_09472.1_g00004.1, Sme2.5_09481.1_g00003.1, Sme2.5_09481.1_g00004.1, Sme2.5_09541.1_g00001.1, Sme2.5_09555.1_g00002.1, Sme2.5_09555.1_g00004.1, Sme2.5_09608.1_g00003.1, Sme2.5_09640.1_g00003.1, Sme2.5_09675.1_g00001.1, Sme2.5_09677.1_g00003.1, Sme2.5_09681.1_g00002.1, Sme2.5_09685.1_g00002.1, Sme2.5_09799.1_g00002.1, Sme2.5_09801.1_g00003.1,
Sme2.5_09810.1_g00002.1, Sme2.5_09810.1_g00005.1, Sme2.5_09895.1_g00002.1, Sme2.5_09907.1_g00003.1, Sme2.5_09968.1_g00003.1, Sme2.5_09968.1_g00004.1, Sme2.5_09978.1_g00001.1, Sme2.5_09978.1_g00002.1, Sme2.5_10023.1_g00001.1, Sme2.5_10106.1_g00001.1, Sme2.5_10119.1_g00002.1, Sme2.5_10185.1_g00002.1, Sme2.5_10190.1_g00002.1, Sme2.5_10222.1_g00001.1, Sme2.5_10327.1_g00004.1, Sme2.5_10347.1_g00003.1, Sme2.5_10379.1_g00002.1, Sme2.5_10396.1_g00004.1, Sme2.5_10535.1_g00001.1, Sme2.5_10746.1_g00002.1, Sme2.5_10841.1_g00001.1, Sme2.5_10922.1_g00001.1, Sme2.5_10922.1_g00002.1, Sme2.5_10980.1_g00001.1, Sme2.5_10989.1_g00002.1,
Sme2.5_11212.1_g00001.1, Sme2.5_11215.1_g00001.1, Sme2.5_11376.1_g00004.1, Sme2.5_11396.1_g00001.1, Sme2.5_11510.1_g00004.1, Sme2.5_11622.1_g00002.1, Sme2.5_11666.1_g00001.1, Sme2.5_11764.1_g00001.1, Sme2.5_11774.1_g00001.1, Sme2.5_11790.1_g00003.1, Sme2.5_11850.1_g00001.1, Sme2.5_11902.1_g00003.1, Sme2.5_11922.1_g00002.1, Sme2.5_12113.1_g00002.1, Sme2.5_12113.1_g00003.1, Sme2.5_12154.1_g00001.1, Sme2.5_12239.1_g00002.1, Sme2.5_12243.1_g00001.1, Sme2.5_12273.1_g00001.1, Sme2.5_12331.1_g00001.1, Sme2.5_12539.1_g00001.1, Sme2.5_12670.1_g00002.1, Sme2.5_12839.1_g00001.1, Sme2.5_12841.1_g00001.1, Sme2.5_12889.1_g00002.1,
Sme2.5_12908.1_g00001.1, Sme2.5_12966.1_g00001.1, Sme2.5_12966.1_g00002.1, Sme2.5_12966.1_g00003.1, Sme2.5_13098.1_g00001.1, Sme2.5_13159.1_g00001.1, Sme2.5_13194.1_g00003.1, Sme2.5_13507.1_g00001.1, Sme2.5_14024.1_g00002.1, Sme2.5_14141.1_g00001.1, Sme2.5_14257.1_g00003.1, Sme2.5_14263.1_g00001.1, Sme2.5_14282.1_g00001.1, Sme2.5_14314.1_g00003.1, Sme2.5_14393.1_g00002.1, Sme2.5_14409.1_g00001.1, Sme2.5_14442.1_g00002.1, Sme2.5_14443.1_g00001.1, Sme2.5_14517.1_g00001.1, Sme2.5_14567.1_g00001.1, Sme2.5_14672.1_g00001.1, Sme2.5_14691.1_g00004.1, Sme2.5_14718.1_g00002.1, Sme2.5_14933.1_g00001.1, Sme2.5_15104.1_g00001.1,
Sme2.5_15143.1_g00002.1, Sme2.5_15296.1_g00001.1, Sme2.5_15453.1_g00001.1, Sme2.5_15570.1_g00002.1, Sme2.5_15817.1_g00002.1, Sme2.5_15847.1_g00003.1, Sme2.5_15904.1_g00001.1, Sme2.5_16099.1_g00001.1, Sme2.5_16355.1_g00001.1, Sme2.5_16465.1_g00001.1, Sme2.5_16491.1_g00001.1, Sme2.5_16491.1_g00002.1, Sme2.5_16546.1_g00001.1, Sme2.5_16665.1_g00001.1, Sme2.5_16693.1_g00001.1, Sme2.5_16709.1_g00001.1, Sme2.5_17094.1_g00002.1, Sme2.5_17190.1_g00002.1, Sme2.5_17302.1_g00001.1, Sme2.5_17397.1_g00001.1, Sme2.5_17624.1_g00001.1, Sme2.5_18189.1_g00003.1, Sme2.5_18356.1_g00001.1, Sme2.5_18416.1_g00002.1, Sme2.5_18512.1_g00001.1,
Sme2.5_18557.1_g00001.1, Sme2.5_18806.1_g00001.1, Sme2.5_19172.1_g00001.1, Sme2.5_19284.1_g00002.1, Sme2.5_19483.1_g00001.1, Sme2.5_19574.1_g00001.1, Sme2.5_20182.1_g00001.1, Sme2.5_20272.1_g00001.1, Sme2.5_20380.1_g00001.1, Sme2.5_20537.1_g00001.1, Sme2.5_20540.1_g00002.1, Sme2.5_20623.1_g00001.1, Sme2.5_20757.1_g00001.1, Sme2.5_20941.1_g00001.1, Sme2.5_21008.1_g00001.1, Sme2.5_21059.1_g00001.1, Sme2.5_21133.1_g00001.1, Sme2.5_21357.1_g00001.1, Sme2.5_21358.1_g00001.1, Sme2.5_21381.1_g00001.1, Sme2.5_21652.1_g00001.1, Sme2.5_21710.1_g00001.1, Sme2.5_22312.1_g00001.1, Sme2.5_23060.1_g00001.1, Sme2.5_24555.1_g00001.1,
Sme2.5_25669.1_g00001.1, Sme2.5_25737.1_g00001.1, Sme2.5_25763.1_g00001.1, Sme2.5_25781.1_g00001.1, Sme2.5_25841.1_g00001.1, Sme2.5_26226.1_g00001.1, Sme2.5_26417.1_g00001.1, Sme2.5_27007.1_g00001.1, Sme2.5_27635.1_g00001.1, Sme2.5_29967.1_g00001.1, Sme2.5_30256.1_g00001.1
